Organism: Homo sapiens
Modification: phosphorylation
Evidence: text mining, prediction, high-throughput screens or automatic expansion of pathway diagrams; not curated as such by hand; the effect may be indirect

Proteins and sites reported downstream:
- MAPK1: Thr185 [Reactome]; Tyr187 [Reactome]
- MAPK3: Thr202 [Reactome]; Tyr204 [Reactome]
- MAPK7: Thr219 [Reactome]; Tyr221 [Reactome]

Upstream protein: DUSP7
Protein name: Dual specificity protein phosphatase 7